AGORA2 Proteus vulgaris FDAARGOS 556: Glycolysis/gluconeogenesis
Organism: Proteus vulgaris FDAARGOS 556
30 reactions and 32 genes.
Reactions are grouped by the subsystem they have in other AGORA2 strains.

reaction | equation | compartment | EC | gene rule | PMID
6PHBG: 6-phospho-beta-glucosidase | Water + Salicin 6-phosphate => 2-(Hydroxymethyl)phenol + D-Glucose 6-phosphate | cytoplasm | 3.2.1.86 | Proteus_vulgaris_FDAARGOS_556__.RAST.CDS.1178 | -
G6PI: alpha-D-Glucose 6-phosphate ketol-isomerase | D-Glucose 6-phosphate <=> beta-D-glucose 6-phosphate | cytoplasm | 5.3.1.9 | Proteus_vulgaris_FDAARGOS_556__.RAST.CDS.3105 | -
G6PI3: beta-D-Glucose 6-phosphate ketol-isomerase | beta-D-glucose 6-phosphate <=> D-Fructose 6-phosphate | cytoplasm | 5.3.1.9 | Proteus_vulgaris_FDAARGOS_556__.RAST.CDS.3105 | -
PFK: Phosphofructokinase | ATP + D-Fructose 6-phosphate => ADP + D-Fructose 1,6-bisphosphate + proton | cytoplasm | 2.7.1.11 | Proteus_vulgaris_FDAARGOS_556__.RAST.CDS.3525 | -
FBA: Fructose-Bisphosphate Aldolase | D-Fructose 1,6-bisphosphate <=> Dihydroxyacetone phosphate + Glyceraldehyde 3-phosphate | cytoplasm | 4.1.2.13 | Proteus_vulgaris_FDAARGOS_556__.RAST.CDS.377 or Proteus_vulgaris_FDAARGOS_556__.RAST.CDS.1828 | -
TPI: Triose-Phosphate Isomerase | Dihydroxyacetone phosphate <=> Glyceraldehyde 3-phosphate | cytoplasm | 5.3.1.1 | Proteus_vulgaris_FDAARGOS_556__.RAST.CDS.3527 | -
GAPD: Glyceraldehyde-3-Phosphate Dehydrogenase | Glyceraldehyde 3-phosphate + Nicotinamide adenine dinucleotide + hydrogenphosphate <=> 3-Phospho-D-glyceroyl phosphate + proton + Nicotinamide adenine dinucleotide - reduced | cytoplasm | 1.2.1.12, 1.2.1.59 | Proteus_vulgaris_FDAARGOS_556__.RAST.CDS.1661 | -
ACYP: Acylphosphatase | 3-Phospho-D-glyceroyl phosphate + Water => 3-Phospho-D-glycerate + proton + hydrogenphosphate | cytoplasm | 3.6.1.7 | Proteus_vulgaris_FDAARGOS_556__.RAST.CDS.803 | -
PGK: Phosphoglycerate Kinase | 3-Phospho-D-glycerate + ATP <=> 3-Phospho-D-glyceroyl phosphate + ADP | cytoplasm | 2.7.2.3 | Proteus_vulgaris_FDAARGOS_556__.RAST.CDS.376 | -
PGM: Phosphoglycerate Mutase | D-Glycerate 2-phosphate <=> 3-Phospho-D-glycerate | cytoplasm | 5.4.2.1, 5.4.2.11, 5.4.2.12 | Proteus_vulgaris_FDAARGOS_556__.RAST.CDS.1175 or Proteus_vulgaris_FDAARGOS_556__.RAST.CDS.2667 or Proteus_vulgaris_FDAARGOS_556__.RAST.CDS.141 or Proteus_vulgaris_FDAARGOS_556__.RAST.CDS.631 | -
FBP: Fructose-Bisphosphatase | D-Fructose 1,6-bisphosphate + Water => D-Fructose 6-phosphate + hydrogenphosphate | cytoplasm | 3.1.3.11 | Proteus_vulgaris_FDAARGOS_556__.RAST.CDS.1700 or Proteus_vulgaris_FDAARGOS_556__.RAST.CDS.3713 | -
PGI: Glucose-6-Phosphate Isomerase | D-Glucose 6-phosphate <=> D-Fructose 6-phosphate | cytoplasm | 5.3.1.9 | Proteus_vulgaris_FDAARGOS_556__.RAST.CDS.3105 | -
PGMT: Phosphoglucomutase | D-Glucose 1-phosphate <=> D-Glucose 6-phosphate | cytoplasm | 5.4.2.2, 5.4.2.5, 5.4.2.8 | Proteus_vulgaris_FDAARGOS_556__.RAST.CDS.591 | -
6PHBG2: Salicin 6 phosphate glucohydrolase | Water + Salicin 6-phosphate => 2-(Hydroxymethyl)phenol + beta-D-glucose 6-phosphate | cytoplasm | 3.2.1.86 | Proteus_vulgaris_FDAARGOS_556__.RAST.CDS.1178 | -
AB6PGH: Arbutin 6-phosphate glucohydrolase | Arbutin 6-phosphate + Water => D-Glucose 6-phosphate + Hydroquinone | cytoplasm | 3.2.1.86 | Proteus_vulgaris_FDAARGOS_556__.RAST.CDS.1178 | -
AB6PGH2: Arbutin 6-phosphate glucohydrolase | Arbutin 6-phosphate + Water => beta-D-glucose 6-phosphate + Hydroquinone | cytoplasm | 3.2.1.86 | Proteus_vulgaris_FDAARGOS_556__.RAST.CDS.1178 | -
ACS: Acetyl Coenzyme A Synthetase | Acetate + ATP + Coenzyme A => Acetyl-CoA + AMP + Diphosphate | cytoplasm | 6.2.1.1 | Proteus_vulgaris_FDAARGOS_556__.RAST.CDS.3386 | -
PDHbr: pyruvate dehydrogenase (dihydrolipoamide) reversible | S-Acetyldihydrolipoamide + Coenzyme A <=> Acetyl-CoA + dihydrolipoamide | cytoplasm | 2.3.1.12 | Proteus_vulgaris_FDAARGOS_556__.RAST.CDS.2481 | -
PDHc: pyruvate dehydrogenase (dihydrolipoamide dehydrogenase) | dihydrolipoamide + Nicotinamide adenine dinucleotide => proton + lipoamide + Nicotinamide adenine dinucleotide - reduced | cytoplasm | 1.8.1.4 | Proteus_vulgaris_FDAARGOS_556__.RAST.CDS.2480 | -
ALCD2x: alcohol dehydrogenase (ethanol) | Ethanol + Nicotinamide adenine dinucleotide <=> Acetaldehyde + proton + Nicotinamide adenine dinucleotide - reduced | cytoplasm | 1.1.1.1, 1.1.1.71 | Proteus_vulgaris_FDAARGOS_556__.RAST.CDS.1643 or Proteus_vulgaris_FDAARGOS_556__.RAST.CDS.703 | -
THMPPC: Thiamin diphosphate carboxylase | Acetaldehyde + Thiamine diphosphate <=> Hydroxy ethyl Thiamin diphosphate | cytoplasm | - | Proteus_vulgaris_FDAARGOS_556__.RAST.CDS.925 | -
BGLA1: 6-phospho-beta-glucosidase | 6-Phospho-beta-D-glucosyl-(1,4)-D-glucose + Water => D-Glucose 6-phosphate + D-glucose | cytoplasm | 3.2.1.86 | Proteus_vulgaris_FDAARGOS_556__.RAST.CDS.1178 | -
GALM1r: aldose 1-epimerase (glucose), reversible | beta D-glucose <=> D-glucose | cytoplasm | 5.1.3.3 | Proteus_vulgaris_FDAARGOS_556__.RAST.CDS.2425 | -
HEX1: Hexokinase (D-Glucose:ATP) | ATP + D-glucose => ADP + D-Glucose 6-phosphate + proton | cytoplasm | 2.7.1.1, 2.7.1.2 | - | -
ENO: Enolase | D-Glycerate 2-phosphate <=> Water + Phosphoenolpyruvate | cytoplasm | 4.2.1.11 | Proteus_vulgaris_FDAARGOS_556__.RAST.CDS.365 | -
PYK: Pyruvate Kinase | ADP + proton + Phosphoenolpyruvate => ATP + Pyruvate | cytoplasm | 2.7.1.40 | Proteus_vulgaris_FDAARGOS_556__.RAST.CDS.1531 or Proteus_vulgaris_FDAARGOS_556__.RAST.CDS.2854 or Proteus_vulgaris_FDAARGOS_556__.RAST.CDS.1198 | -
PPS: phosphoenolpyruvate synthase | ATP + Water + Pyruvate => AMP + 2 proton + Phosphoenolpyruvate + hydrogenphosphate | cytoplasm | 2.7.9.2 | Proteus_vulgaris_FDAARGOS_556__.RAST.CDS.1431 or Proteus_vulgaris_FDAARGOS_556__.RAST.CDS.1181 | -
FRUK: fructose-1-phosphate kinase | ATP + D-Fructose 1-phosphate => ADP + D-Fructose 1,6-bisphosphate + proton | cytoplasm | 2.7.1.56 | (Proteus_vulgaris_FDAARGOS_556__.RAST.CDS.2608 or Proteus_vulgaris_FDAARGOS_556__.RAST.CDS.905) and unknown gene | -
GLGC: glucose-1-phosphate adenylyltransferase | ATP + D-Glucose 1-phosphate + proton => ADP alpha-D-glucoside(2-) + Diphosphate | cytoplasm | 2.7.7.27 | unknown gene and Proteus_vulgaris_FDAARGOS_556__.RAST.CDS.1388 | -
PFK_2: Phosphofructokinase | ATP + D-Tagatose 6-phosphate => ADP + proton + D-Tagatose 1,6-biphosphate | cytoplasm | 2.7.1.11 | (unknown gene and (Proteus_vulgaris_FDAARGOS_556__.RAST.CDS.905 or Proteus_vulgaris_FDAARGOS_556__.RAST.CDS.2608)) or Proteus_vulgaris_FDAARGOS_556__.RAST.CDS.3525 | -